Protoheme biosynthesis in Artemisia annua

Class: Porphyrin-containing compound metabolism. Proteins placed by automatic annotation (unreviewed entries).

Sub-pathway: protoheme from protoporphyrin-IX
Step 1 of 1: protoporphyrin ferrochelatase (EC 4.98.1.1). Genes: CTI12_AA595610 (A0A2U1KJD4), CTI12_AA215400 (A0A2U1M360), CTI12_AA338120 (A0A2U1MV03), CTI12_AA248380 (A0A2U1NMT1), CTI12_AA112600 (A0A2U1PTQ9), CTI12_AA001150 (A0A2U1QMZ3)
  heme b + 2 H(+) = protoporphyrin IX + Fe(2+) [RHEA:22584]
